Protein homeostasis > ubiquitin-proteasome system > ubiquitin-fold protein conjugation > Cullin-based ubiquitylation complexes > SKP1-CUL1-FBX (SCF) E3 ubiquitin ligase complexes > F-BOX substrate adaptor activities
Daucus carota, MapMan bin assignment (PLAZA 5.0)

Identifier: 19.2.2.8.1.4
Parent bin: Protein homeostasis > ubiquitin-proteasome system > ubiquitin-fold protein conjugation > Cullin-based ubiquitylation complexes > SKP1-CUL1-FBX (SCF) E3 ubiquitin ligase complexes
Child terms with annotated genes: Protein homeostasis > ubiquitin-proteasome system > ubiquitin-fold protein conjugation > Cullin-based ubiquitylation complexes > SKP1-CUL1-FBX (SCF) E3 ubiquitin ligase complexes > F-BOX substrate adaptor activities > substrate adaptor (UFO) (1); Protein homeostasis > ubiquitin-proteasome system > ubiquitin-fold protein conjugation > Cullin-based ubiquitylation complexes > SKP1-CUL1-FBX (SCF) E3 ubiquitin ligase complexes > F-BOX substrate adaptor activities > substrate adaptor (EDL) (3); Protein homeostasis > ubiquitin-proteasome system > ubiquitin-fold protein conjugation > Cullin-based ubiquitylation complexes > SKP1-CUL1-FBX (SCF) E3 ubiquitin ligase complexes > F-BOX substrate adaptor activities > substrate adaptor (FBX) (87); Protein homeostasis > ubiquitin-proteasome system > ubiquitin-fold protein conjugation > Cullin-based ubiquitylation complexes > SKP1-CUL1-FBX (SCF) E3 ubiquitin ligase complexes > F-BOX substrate adaptor activities > substrate adaptor (RAE-like) (3)

Protein homeostasis > ubiquitin-proteasome system > ubiquitin-fold protein conjugation > Cullin-based ubiquitylation complexes > SKP1-CUL1-FBX (SCF) E3 ubiquitin ligase complexes > F-BOX substrate adaptor activities > substrate adaptor (UFO) (1):
DCAR_001274

Protein homeostasis > ubiquitin-proteasome system > ubiquitin-fold protein conjugation > Cullin-based ubiquitylation complexes > SKP1-CUL1-FBX (SCF) E3 ubiquitin ligase complexes > F-BOX substrate adaptor activities > substrate adaptor (EDL) (3):
DCAR_011055, DCAR_025410, DCAR_012457

Protein homeostasis > ubiquitin-proteasome system > ubiquitin-fold protein conjugation > Cullin-based ubiquitylation complexes > SKP1-CUL1-FBX (SCF) E3 ubiquitin ligase complexes > F-BOX substrate adaptor activities > substrate adaptor (FBX) (87):
- DCAR_000721
- DCAR_001093
- DCAR_002097
- DCAR_003372
- DCAR_003373
- DCAR_003496
- DCAR_004138
- DCAR_004302
- DCAR_004303
- DCAR_004304
- DCAR_004305
- DCAR_004306
- DCAR_004307
- DCAR_004340
- DCAR_004533
- DCAR_005370
- DCAR_005424
- DCAR_005797
- DCAR_008070
- DCAR_008821
- DCAR_009419
- DCAR_010139
- DCAR_010277
- DCAR_010880
- DCAR_011066
- DCAR_011673
- DCAR_011704
- DCAR_011705
- DCAR_013382
- DCAR_013645
- DCAR_013987
- DCAR_014039
- DCAR_015334
- DCAR_015335
- DCAR_016380
- DCAR_016395
- DCAR_016396
- DCAR_016397
- DCAR_016398
- DCAR_016402
- DCAR_016809
- DCAR_016883
- DCAR_017067
- DCAR_017502
- DCAR_018449
- DCAR_019218
- DCAR_019224
- DCAR_019403
- DCAR_019954
- DCAR_019955
- DCAR_020289
- DCAR_020301
- DCAR_020304
- DCAR_020578
- DCAR_020742
- DCAR_021477
- DCAR_021629
- DCAR_021631
- DCAR_021633
- DCAR_021943
- DCAR_022309
- DCAR_022616
- DCAR_022829
- DCAR_023374
- DCAR_023489
- DCAR_024490
- DCAR_025187
- DCAR_025424
- DCAR_025461
- DCAR_025753
- DCAR_026436
- DCAR_026597
- DCAR_027902
- DCAR_027903
- DCAR_027926
- DCAR_028132
- DCAR_028205
- DCAR_028429
- DCAR_028430
- DCAR_028599
- DCAR_030138
- DCAR_030528
- DCAR_031132
- DCAR_031818
- DCAR_031828
- DCAR_031830
- DCAR_031890

Protein homeostasis > ubiquitin-proteasome system > ubiquitin-fold protein conjugation > Cullin-based ubiquitylation complexes > SKP1-CUL1-FBX (SCF) E3 ubiquitin ligase complexes > F-BOX substrate adaptor activities > substrate adaptor (RAE-like) (3):
DCAR_003371, DCAR_015355, DCAR_018662
